Pathway: Viral life cycle - HIV-1 - Mollisia scopiformis
KEGG pathway psco03250
Organism: Mollisia scopiformis (Eukaryotes > Fungi > Ascomycetes > Leotiomycetes)
Derived from the reference map by orthology, which does not show that the pathway is active here.
Class: Genetic Information Processing > Information processing in viruses

Interactions and regulation (reference wiring, genes placed by orthology)
Key: -> activation, -| inhibition, => induced expression, =| repressed expression, --- binding, -+- dissociation, ..> indirect effect, -/- lost interaction, ... state change.
LY89DRAFT_653034 [HGS] --- LY89DRAFT_706842 [TSG101]
LY89DRAFT_680836 [RAN] --- LY89DRAFT_46761 [XPO1]

Genes
LY89DRAFT_683072: peptidyl-prolyl cis-trans isomerase-like protein 1 [K09578; EC 5.2.1.8]
LY89DRAFT_554531: SNF5-domain-containing protein [K11648]
LY89DRAFT_258493: ARM repeat-containing protein [K15436]
LY89DRAFT_326182: Bromodomain-containing protein [K06062; EC 2.3.1.48]
LY89DRAFT_328130: uncharacterized protein [K15183]
LY89DRAFT_682688: transcription initiation Spt4 [K15171]
LY89DRAFT_613780: transcription elongation factor Spt5 [K15172]
LY89DRAFT_46761: uncharacterized protein [K14290]
LY89DRAFT_680836: putative GTP-binding nuclear protein GSP1/Ran [K07936]
LY89DRAFT_653034: ubiquitin binding protein [K12182]
LY89DRAFT_706842: UEV-domain-containing protein [K12183]
LY89DRAFT_551373: uncharacterized protein [K12195]
LY89DRAFT_217886: Snf7-domain-containing protein [K12194]
LY89DRAFT_405830: BRO1-domain-containing protein [K12200]
LY89DRAFT_588754: vacuolar protein sorting-associated protein-like protein VPS4 [K12196]
LY89DRAFT_589105: AAA-domain-containing protein [K12196]
